Lipopolysaccharide biosynthesis in Thiohalobacter thiocyanaticus

Class: Bacterial outer membrane biogenesis. Proteins placed by automatic annotation (unreviewed entries).

Member: 3-deoxy-8-phosphooctulonate synthase (EC 2.5.1.55). Genes: kdsA (FOKN1_2057, A0A1Z4VS31), kdsA (D6C00_14880, A0A426QEF9)
  D-arabinose 5-phosphate + phosphoenolpyruvate + H2O = 3-deoxy-alpha-D-manno-2-octulosonate-8-phosphate + phosphate [RHEA:14053]
Member: Kdo2-lipid IVA acyltransferase (EC 2.3.1.241). Genes: lpxL (FOKN1_0616, A0A1Z4VNU6), lpxL (D6C00_06400, A0A426QIP5)
  an alpha-Kdo-(2->4)-alpha-Kdo-(2->6)-lipid IVA + a fatty acyl-[ACP] = an alpha-Kdo-(2->4)-alpha-Kdo-(2->6)-(acyl)-lipid IVA + holo-[ACP] [RHEA:69396]
